Ubiquinone biosynthesis in Natranaerofaba carboxydovora ANCO1

Genome GCF_022539405.1 (Clostridia); 3 of 9 orthologous groups present.

- UbiX, 3-polyprenyl-4-hydroxybenzoate decarboxylase partner subunit (COG0163; EC 2.5.1.129): ACONDI_RS06790 (WP_241080709.1, 230 aa)
  dimethylallyl phosphate + FMNH2 = prenylated FMNH2 + phosphate
- AarF, Probable protein kinase of UbiI (COG0661): ACONDI_RS15600 (WP_241079453.1, 556 aa)
- UbiG, 2-polyprenyl-6-hydroxyphenol methylase (COG2227; EC 2.1.1.222): ACONDI_RS00565 (WP_241079556.1, 250 aa), ACONDI_RS02360 (WP_241079891.1, 223 aa), ACONDI_RS11635 (WP_241078716.1, 252 aa), ACONDI_RS13135 (WP_241078999.1, 255 aa)
  a 3-(all-trans-polyprenyl)benzene-1,2-diol + S-adenosyl-L-methionine = a 2-methoxy-6-(all-trans-polyprenyl)phenol + S-adenosyl-L-homocysteine + H(+)
Not found in this genome: UbiC (COG3161), UbiA (COG0382), UbiD (COG0043), UbiH (COG0654), COQ7 (COG2941), COQ4 (COG5031)
